23S rRNA modification in Candidatus Riesia pediculicola USDA

Genome GCF_000093065.1 (Gammaproteobacteria); 4 of 12 orthologous groups present.

- RlmE, 23S rRNA U2552 (ribose-2'-O)-methylase RlmE/FtsJ (COG0293; EC 2.1.1.166): RIEPE_RS01185 (WP_080611700.1, 183 aa)
- RlmN, 23S rRNA A2503 and tRNA A37 adenine C2-methylase RlmN (COG0820; EC 2.1.1.192): RIEPE_RS01415 (WP_013087647.1, 356 aa)
- RlhA, 23S rRNA C2501 and tRNA U34 5'-hydroxylation protein RlhA/YrrN/YrrO (COG0826): RIEPE_RS00590 (WP_013087835.1, 437 aa)
- RluA, 23S rRNA- or tRNA-specific pseudouridine synthase RluA (COG0564; EC 5.4.99.28;EC 5.4.99.29): RIEPE_RS00205 (WP_013087529.1, 282 aa), RIEPE_RS01665 (WP_013087706.1, 331 aa)
Not found in this genome: RlmF (COG3129), RlmH (COG1576), RlmJ (COG2961), RlmK (COG1092), RlmL (COG0116), RlmM (COG2933), MrnC (COG1939), YhaM (COG3481)
